Organism: Rattus norvegicus (translated from human by orthology)
Evidence: text mining, prediction, high-throughput screens or automatic expansion of pathway diagrams; not curated as such by hand

Text-mined or predicted regulation:
1. Transcription factors without a cited paper, each regulates transcription of [this gene product]: A0A8I5ZMQ8, Esr1, Foxa1, Gata2, Hnf4a, Mitf, Tfap2c [PAZAR, DoRothEA confidence D]; A6IUK8, A6JX14, Arid2, Hnf4g, Zfp658 [ReMap, DoRothEA confidence D]; A6IXY6, A6K7B1 [ENCODE-proximal]; Gata3 [ARACNe-GTEx, PAZAR, DoRothEA confidence D]

Target: Eva1a
Identifier: A0A8I6GHW1